# Galactose metabolism - Ornithinimicrobium pulveris Y1847
KEGG pathway opu00052
Organism: Ornithinimicrobium pulveris Y1847
Genes are placed on KEGG's reference pathway by orthology. The organism may not use every step.
Only part of this genome's gene assignments is listed here.
Class: Metabolism > Carbohydrate metabolism

## Reactions
* UDP-alpha-D-galactose <=> UDP-glucose. UDP-glucose <=> UDP-alpha-D-galactose (R00291, EC 5.1.3.2). Catalysed by UDP-glucose 4-epimerase: galE (ACQBAT_01155).
* D-Glucose 1-phosphate <=> alpha-D-Glucose 6-phosphate (R00959, EC 5.4.2.2). Catalysed by phosphoglucomutase: pgm (ACQBAT_03610).
